Organism: Prasinoderma coloniale
Source: MapMan bin assignment (PLAZA 5.0)

Genes assigned to this bin (1):
- PRCOL_00006477

MapMan bin: Protein biosynthesis > ribosome biogenesis > large ribosomal subunit (LSU) > LSU processome > pre-60S ribosomal subunit nuclear assembly > assembly factor (SSF1)
Identifier: 17.1.2.2.1.1
Parent bin: Protein biosynthesis > ribosome biogenesis > large ribosomal subunit (LSU) > LSU processome > pre-60S ribosomal subunit nuclear assembly
